Citric Acid Cycle in Nioella nitratireducens SSW136
Subsystem of EMBL GEMs Nioella nitratireducens SSW136, a genome-scale metabolic model of Nioella nitratireducens SSW136. It holds 10 reactions and 12 genes.
The model file names no subsystems; reactions are grouped by the subsystem or pathway that their identifiers have in BiGG, VMH, KEGG or MetaCyc, so a group may be only a fragment of its pathway.

reaction | equation | compartment | EC | gene rule | PMID
Oxoglutarate dehydrogenase (dihydrolipoamide S-succinyltransferase) | CoA + S Succinyldihydrolipoamide -> Succinyl-CoA + Dihydrolipoamide | cytosol | 2.3.1.61 | WP_071672960.1 | -
Succinyl-CoA synthetase (ADP-forming) | ATP + CoA + Succinate <-> ADP + Phosphate + Succinyl-CoA | cytosol | 6.2.1.5 | WP_071672962.1 and WP_071672963.1 | -
Fumarase | Fumarate + H2O <-> L-Malate | cytosol | 4.2.1.2 | WP_071675036.1 | -
Malate dehydrogenase | L-Malate + NAD+ <-> H+ + NADH + Oxaloacetate | cytosol | 1.1.1.37 | WP_071672964.1 or WP_071673954.1 or WP_071674540.1 | -
Citrate synthase | Acetyl-CoA + H2O + Oxaloacetate -> Citrate + CoA + H+ | cytosol | 2.3.3.3 | WP_071672422.1 or WP_071673378.1 | -
ATP-Citrate lyase | ATP + Citrate + CoA -> Acetyl-CoA + ADP + Oxaloacetate + Phosphate | cytosol | 4.1.3.6 | - | -
Aconitase | Citrate <-> Isocitrate | cytosol | 4.2.1.3 | WP_071673401.1 | -
Aconitase (half-reaction B, Isocitrate hydro-lyase) | Cis-Aconitate + H2O <-> Isocitrate | cytosol | 4.2.1.3 | WP_071673401.1 | -
Isocitrate dehydrogenase (NADP) | Isocitrate + NADP+ <-> 2-Oxoglutarate + CO2 + NADPH | cytosol | 1.1.1.42 | WP_071673247.1 or WP_071673507.1 | -
Aconitase (half-reaction A, Citrate hydro-lyase) | Citrate <-> Cis-Aconitate + H2O | cytosol | 4.2.1.3 | WP_071673401.1 | -